Organism: Gordonia hirsuta DSM 44140 = NBRC 16056. Proteins placed by automatic annotation (unreviewed entries).

Sub-pathway: S-adenosyl-L-methionine from L-methionine
Step 1 of 1: methionine adenosyltransferase (EC 2.5.1.6). Genes: metK (GOHSU_18_00770, L7LB76)
  L-methionine + ATP + H2O = S-adenosyl-L-methionine + phosphate + diphosphate [RHEA:21080]

Pathway: S-adenosyl-L-methionine biosynthesis (amino-acid biosynthesis) in Gordonia hirsuta DSM 44140 = NBRC 16056.
